Organism: Phyllobacterium myrsinacearum. Proteins placed by automatic annotation (unreviewed entries).

Sub-pathway: (S)-malate from isocitrate
Step 2 of 2: malate synthase (EC 2.3.3.9). Genes: glcB (C5750_24565, A0A2S9JA34), glcB (FHW16_001027, A0A839EGC3)
  glyoxylate + acetyl-CoA + H2O = (S)-malate + CoA + H(+) [RHEA:18181]

Pathway: glyoxylate cycle (carbohydrate metabolism) in Phyllobacterium myrsinacearum.
